Clusters of the STRING functional association network
Organism: Oryctolagus cuniculus
Each line gives the genes, then the name.

CIAO2B, MOCOS, SUOX, CIAO1, BOLA1, MOCS1, MMS19, LIAS, NFU1, CIAO2A, HSCB, MOCS2, GLRX5, ISCA2, FXN, G1T9R6_RABIT, GLRX, ISCU, ZNF576, BOLA3, ABCB7, G1TLD1_RABIT, LIPT1, MOCS2-2, LYRM4, NARF, G1U3P7_RABIT, IBA57, ART3, SQOR, TSTD1, NUBP1, ENSOCUP00000031399, ENSOCUP00000035646, CIAPIN1, ENSOCUP00000035910, ENSOCUP00000035943, ENSOCUP00000036945, TST, ENSOCUP00000039377, SELENBP1, GLRX3, MPST, LOC100352639, ENSOCUP00000044115, ETHE1, ENSOCUP00000047426, ENSOCUP00000049307, ENSOCUP00000049445 -> Iron-sulfur cluster assembly, and Sulfurtransferase activity
CIAO2B, MOCOS, CIAO1, BOLA1, MMS19, LIAS, NFU1, CIAO2A, HSCB, GLRX5, ISCA2, FXN, G1T9R6_RABIT, GLRX, ISCU, ZNF576, BOLA3, ABCB7, G1TLD1_RABIT, LIPT1, LYRM4, NARF, G1U3P7_RABIT, IBA57, ART3, TSTD1, NUBP1, ENSOCUP00000031399, ENSOCUP00000035646, CIAPIN1, ENSOCUP00000035910, ENSOCUP00000035943, ENSOCUP00000036945, GLRX3, LOC100352639, ENSOCUP00000044115, ENSOCUP00000047426, ENSOCUP00000049307, ENSOCUP00000049445 -> Iron-sulfur cluster assembly, and Chlorophyll binding
CIAO2B, MOCOS, CIAO1, BOLA1, MMS19, LIAS, NFU1, CIAO2A, GLRX5, ISCA2, FXN, G1T9R6_RABIT, GLRX, ISCU, ABCB7, G1TLD1_RABIT, LIPT1, LYRM4, NARF, G1U3P7_RABIT, IBA57, ART3, TSTD1, NUBP1, ENSOCUP00000031399, ENSOCUP00000035646, CIAPIN1, ENSOCUP00000035910, ENSOCUP00000036945, GLRX3, LOC100352639, ENSOCUP00000044115, ENSOCUP00000047426, ENSOCUP00000049307 -> Iron-sulfur cluster assembly, and Chlorophyll binding
MOCOS, BOLA1, LIAS, NFU1, GLRX5, ISCA2, FXN, GLRX, ISCU, ABCB7, G1TLD1_RABIT, LIPT1, LYRM4, G1U3P7_RABIT, IBA57, ART3, TSTD1, ENSOCUP00000031399, ENSOCUP00000035646, CIAPIN1, ENSOCUP00000036945, GLRX3, LOC100352639, ENSOCUP00000044115, ENSOCUP00000047426 -> Iron-sulfur cluster assembly, and Lipoic acid metabolism
MOCOS, BOLA1, NFU1, GLRX5, ISCA2, FXN, GLRX, ISCU, ABCB7, G1TLD1_RABIT, LYRM4, G1U3P7_RABIT, IBA57, TSTD1, ENSOCUP00000035646, CIAPIN1, GLRX3, LOC100352639, ENSOCUP00000044115, ENSOCUP00000047426 -> Iron-sulfur cluster assembly
MOCOS, NFU1, ISCA2, FXN, ISCU, ABCB7, LYRM4, IBA57, TSTD1, ENSOCUP00000035646, LOC100352639, ENSOCUP00000047426 -> Iron-sulfur cluster assembly, and Sulfide oxidation
NFU1, ISCA2, FXN, ABCB7, LYRM4, IBA57, ENSOCUP00000035646 -> Mixed, incl. Iron incorporation into metallo-sulfur cluster, and LYRM4, LYR domain
BOLA1, G1TLD1_RABIT, CIAPIN1, GLRX3, ENSOCUP00000044115 -> BolA protein, and Glutaredoxin, PICOT-like
CIAO2B, CIAO1, MMS19, NARF, NUBP1 -> CIA complex, and Mrp, conserved site
HSCB, ZNF576, BOLA3, ENSOCUP00000035943, ENSOCUP00000049445 -> [2Fe-2S] cluster assembly, and BolA protein
SUOX, SQOR, TST, SELENBP1, MPST, ETHE1 -> Sulfur metabolism
SLC7A11, PPOX, FECH, BMP6, CPOX, SLC25A37, UROD, SLC40A1, HJV, ABCB10, SLC11A2, STEAP1, IREB2, HMOX1, SLC25A28, STEAP3, FTH1, HFE, ABCB6, HMBS, TFRC, EDIL3, FTL, HAMP, ALAD, G1U8Z6_RABIT, SLC11A1, HEPH, SLC25A38, FLVCR1, CP, STEAP2, BLVRB, BLVRA, FBXL5, HMOX2, NCOA4, CYB561, ENDOV, UROS -> Heme metabolic process, and Iron ion homeostasis
SLC7A11, BMP6, SLC40A1, HJV, SLC11A2, IREB2, FTH1, HFE, TFRC, EDIL3, FTL, HAMP, G1U8Z6_RABIT, SLC11A1, HEPH, CP, FBXL5, NCOA4 -> Mixed, incl. Multicellular organismal iron ion homeostasis, and Ferroxidase activity
BMP6, SLC40A1, HJV, SLC11A2, HFE, TFRC, EDIL3, HAMP, SLC11A1, HEPH, CP -> Multicellular organismal iron ion homeostasis, and Multicopper oxidase
BMP6, SLC40A1, HJV, HFE, TFRC, HAMP -> Multicellular organismal iron ion homeostasis, and HFE-transferrin receptor complex
SLC7A11, FTH1, FTL, G1U8Z6_RABIT, NCOA4 -> Nuclear coactivator, and Ferritin, conserved site
PPOX, FECH, CPOX, UROD, HMOX1, ABCB6, HMBS, ALAD, SLC25A38, BLVRB, BLVRA, HMOX2, ENDOV, UROS -> Metabolism of porphyrins
PPOX, FECH, CPOX, UROD, HMBS, ALAD, UROS -> Protoporphyrinogen IX metabolic process
SRP54, SRP9, SRP68, SRP72, SRP14 -> Signal recognition particle
CYP26C1, CH25H, SRD5A2, LOC100357214, SOAT2, CYP27A1, LOC100357474, HSD11B1, LOC100356754, SULT1E1, CYP2A10, CYP21A2, HSD17B3, CYP1A2, SULT2B1, CYP7A1, CYP19A1, NR1I3, LOC100338508, CES2, LOC100352246, CYP11B2, CYP2C2, CYP1B1, HSD17B2, CBR3, AKR1D1, SRD5A1, UGT2B14, CYP17A1, SRD5A3, CYP46A1, CYP2C4, LOC100340513, DHRS11, HSD17B1, G1TXJ5_RABIT, CYP2D24, UGT2C1, CYP11A1, OBP3_RABIT, LOC100357038, LOC100353460, UGT2B16, LOC100351592, LOC100351488, CYP7B1, UGT1, HSD3B7, LOC100346986, CYP26B1, HSD11B2, LOC100328948, CYP2E1, NR1I2, SOAT1 -> Steroid hormone biosynthesis, and Carboxylesterase type B, active site
CYP26C1, LOC100357214, LOC100357474, SULT1E1, CYP2A10, CYP1A2, NR1I3, LOC100338508, CES2, LOC100352246, CYP2C2, CYP1B1, CBR3, UGT2B14, CYP2C4, LOC100340513, G1TXJ5_RABIT, UGT2C1, OBP3_RABIT, LOC100357038, LOC100353460, UGT2B16, LOC100351592, UGT1, CYP26B1, LOC100328948, CYP2E1, NR1I2 -> UDP-glucuronosyl/UDP-glucosyltransferase, and Aromatase activity
CYP26C1, LOC100357214, LOC100357474, SULT1E1, CYP1A2, NR1I3, LOC100338508, CES2, CYP2C2, CYP1B1, UGT2B14, CYP2C4, LOC100340513, UGT2C1, LOC100357038, LOC100353460, UGT2B16, LOC100351592, UGT1, CYP26B1, LOC100328948, CYP2E1, NR1I2 -> UDP-glucuronosyl/UDP-glucosyltransferase, and Aromatase activity
CYP26C1, SULT1E1, CYP1A2, NR1I3, CYP2C2, CYP1B1, CYP2C4, LOC100340513, UGT2C1, LOC100353460, UGT2B16, LOC100351592, UGT1, CYP26B1, LOC100328948, CYP2E1, NR1I2 -> Steroid hormone biosynthesis, and Retinoic acid 4-hydroxylase activity
CYP26C1, CYP1A2, CYP2C2, CYP2C4, UGT1, CYP26B1, LOC100328948 -> Mixed, incl. Retinoic acid 4-hydroxylase activity, and Estrogen 2-hydroxylase activity
RPL7L1, G1THF3_RABIT, RPL39, G1TSW0_RABIT, LOC100343258 -> Ribosomal protein L39e, conserved site, and Ribosomal protein L7, eukaryotic
SULT1E1, NR1I3, CYP1B1, UGT2C1, LOC100351592 -> Mixed, incl. Steroid sulfotransferase activity, and Response to cortisol
CH25H, SRD5A2, SOAT2, CYP27A1, HSD11B1, LOC100356754, CYP21A2, HSD17B3, SULT2B1, CYP7A1, CYP19A1, CYP11B2, HSD17B2, AKR1D1, SRD5A1, CYP17A1, SRD5A3, CYP46A1, DHRS11, HSD17B1, CYP2D24, CYP11A1, CYP7B1, HSD3B7, LOC100346986, HSD11B2, SOAT1 -> Steroid hormone biosynthesis, and Sterol O-acyltransferase, metazoa
SRD5A2, CYP21A2, HSD17B3, CYP19A1, CYP11B2, HSD17B2, AKR1D1, SRD5A1, CYP17A1, SRD5A3, HSD3B7 -> Enone reductase activity, and Glucocorticoid biosynthetic process
HSD17B3, CYP19A1, HSD17B2, SRD5A1, CYP17A1 -> Androgen catabolic process, and Testosterone dehydrogenase [NAD(P)] activity
CH25H, SOAT2, CYP27A1, LOC100356754, SULT2B1, CYP7A1, CYP46A1, CYP2D24, CYP11A1, CYP7B1, LOC100346986, SOAT1 -> Mixed, incl. Primary bile acid biosynthesis, and Sterol O-acyltransferase, metazoa
SOAT2, CYP27A1, CYP7A1, CYP46A1, SOAT1 -> Sterol O-acyltransferase, metazoa, and Cholesterol 7-alpha-monooxygenase activity
LOC100356754, SULT2B1, CYP2D24, CYP11A1, LOC100346986 -> Mixed, incl. Steroidogenesis, and Steryl-sulfatase activity
FMO4, TPMT, LOC100351599, G1SQJ4_RABIT, CYP4X1, G1T2D5_RABIT, G1TKW9_RABIT, G1TMZ7_RABIT, G1TPY1_RABIT, G1TS28_RABIT, PRSS35, DHRS2, G1TY19_RABIT, G1TYN6_RABIT, LOC100347521, CYP2D23, U3KMS4_RABIT, U3KNR0_RABIT, CYP2C5, LOC100348038, LOC100342192, ENSOCUP00000035515, ENSOCUP00000037246, ENSOCUP00000040660, ENSOCUP00000041716, LOC100349664, ENSOCUP00000042558, ENSOCUP00000044469, LOC100350957, ENSOCUP00000046588, ACSM1, ENSOCUP00000047496, ENSOCUP00000049545, ENSOCUP00000049567 -> Mixed, incl. Xenobiotics, and benzoate-CoA ligase activity
FMO4, TPMT, LOC100351599, G1SQJ4_RABIT, CYP4X1, G1T2D5_RABIT, G1TKW9_RABIT, G1TMZ7_RABIT, G1TPY1_RABIT, G1TS28_RABIT, PRSS35, DHRS2, G1TY19_RABIT, G1TYN6_RABIT, LOC100347521, CYP2D23, U3KNR0_RABIT, CYP2C5, LOC100348038, LOC100342192, ENSOCUP00000041716, LOC100349664, ENSOCUP00000042558, ENSOCUP00000044469, LOC100350957, ACSM1, ENSOCUP00000047496, ENSOCUP00000049545, ENSOCUP00000049567 -> Mixed, incl. Xenobiotics, and benzoate-CoA ligase activity
FMO4, TPMT, LOC100351599, G1SQJ4_RABIT, G1T2D5_RABIT, G1TKW9_RABIT, G1TMZ7_RABIT, G1TPY1_RABIT, G1TS28_RABIT, DHRS2, G1TY19_RABIT, G1TYN6_RABIT, LOC100347521, CYP2D23, U3KNR0_RABIT, LOC100348038, LOC100342192, LOC100349664, ENSOCUP00000042558, ENSOCUP00000044469, LOC100350957, ACSM1, ENSOCUP00000047496, ENSOCUP00000049567 -> Mixed, incl. Xenobiotics, and benzoate-CoA ligase activity
FMO4, TPMT, G1SQJ4_RABIT, G1T2D5_RABIT, G1TMZ7_RABIT, G1TPY1_RABIT, G1TS28_RABIT, DHRS2, G1TY19_RABIT, G1TYN6_RABIT, CYP2D23, LOC100348038, LOC100342192, LOC100349664, ENSOCUP00000042558, ENSOCUP00000044469, LOC100350957, ACSM1 -> Mixed, incl. Miscellaneous substrates, and Epoxygenase P450 pathway
TPMT, G1T2D5_RABIT, G1TPY1_RABIT, G1TS28_RABIT, G1TY19_RABIT, G1TYN6_RABIT, CYP2D23, LOC100348038, LOC100349664, LOC100350957, ACSM1 -> Miscellaneous substrates, and Epoxygenase P450 pathway
G1T2D5_RABIT, G1TS28_RABIT, G1TYN6_RABIT, LOC100348038, LOC100349664 -> Cytochrome P450, E-class, group II, and CYP2E1 reactions
G1U2Z0_RABIT, G1U554_RABIT, ENSOCUP00000043852, LOC108176576, LOC100343079 -> Mixed, incl. Ribosomal protein L31e, conserved site, and Ribosomal L39 protein
G1T462_RABIT, G1TLX2_RABIT, ENSOCUP00000020435, U3KMS2_RABIT, U3KP57_RABIT, U3KPF3_RABIT, U3KPN1_RABIT, ENSOCUP00000027506, ENSOCUP00000027948, ENSOCUP00000028379, ENSOCUP00000028738, ENSOCUP00000029139, ENSOCUP00000029187, ENSOCUP00000029614, ENSOCUP00000029733, ENSOCUP00000030072, ENSOCUP00000030114, ENSOCUP00000030584, ENSOCUP00000032318, ENSOCUP00000032677, ENSOCUP00000032835, ENSOCUP00000034295, ENSOCUP00000035097, ENSOCUP00000035991, ENSOCUP00000036611, ENSOCUP00000036856, ENSOCUP00000037253, ENSOCUP00000038667, ENSOCUP00000039098, ENSOCUP00000039297, ENSOCUP00000039495, ENSOCUP00000039920, ENSOCUP00000040204, ENSOCUP00000040674, ENSOCUP00000040820, ENSOCUP00000041136, ENSOCUP00000041395, ENSOCUP00000041732, ENSOCUP00000041980, ENSOCUP00000042170, ENSOCUP00000043015, ENSOCUP00000043229, ENSOCUP00000043396, ENSOCUP00000044375, ENSOCUP00000045582, ENSOCUP00000045818, ENSOCUP00000045977, ENSOCUP00000046067, ENSOCUP00000046268, ENSOCUP00000046357, ENSOCUP00000048007, ENSOCUP00000048029, ENSOCUP00000049184, ENSOCUP00000049480, ENSOCUP00000049767, ENSOCUP00000049814 -> Transposition, RNA-mediated, and Steroid hydroxylase activity
